Organism: Rattus norvegicus (translated from human by orthology)
Evidence: text mining, prediction, high-throughput screens or automatic expansion of pathway diagrams; not curated as such by hand

Text-mined or predicted regulation:
Prox1 induces transcription of [this gene product] [ExTRI, GEREDB; PMID 14707122, 18385074, 19023449]
Pax6 (Paired box protein Pax-6) induces transcription of [this gene product] [ExTRI; PMID 14707122, 9710641]
Transcription factors without a cited paper, each regulates transcription of [this gene product]: Fos, Gata3 [PAZAR, DoRothEA confidence D]; Prdm14 [HOCOMOCO, PAZAR, DoRothEA confidence C]; Tcf12 [ENCODE-proximal]

Target: Crybb1
Identifier: P02523
Protein name: Beta-crystallin B1